Organism: Homo sapiens
Evidence: text mining, prediction, high-throughput screens or automatic expansion of pathway diagrams; not curated as such by hand

Text-mined or predicted regulation:
1. HIF1A (Hypoxia-inducible factor 1-alpha) regulates transcription of [this gene product] [HTRIdb, PAZAR, DoRothEA confidence D; PMID 19828020]
2. VDR (Vitamin D3 receptor) induces transcription of [this gene product] [ExTRI; PMID 15528275]
3. Transcription factors without a cited paper, each regulates transcription of [this gene product]: CCNT2, CEBPB, FOSL1, HDAC2, JUN, JUNB, JUND, MAX, MYC, SPI1 [ENCODE-distal]; CEBPA [HOCOMOCO, PAZAR, DoRothEA confidence C]; CTCF [ARACNe-GTEx, PAZAR, DoRothEA confidence D]; E2F4, ESR1, ETS1, FOXP1, GATA3, HNF4A, PRDM14, SOX2, STAT1, TFAP2C, TP53 [PAZAR, DoRothEA confidence D]; EGR1, FOS, GATA2, TAL1 [ENCODE-distal, PAZAR, DoRothEA confidence D]; EP300, FOXA2, MAFF, MAFK, TCF4 [ENCODE-proximal]; FOXA1 [ENCODE-proximal, PAZAR, DoRothEA confidence D]; MBD4, PPARG, PROX1, SOX10, SOX13 [ReMap, DoRothEA confidence D]; MYBL2 [JASPAR, ReMap, DoRothEA confidence C]

Target: INSIG2
Identifier: Q9Y5U4
Protein name: Insulin-induced gene 2 protein